Photosynthesis > calvin cycle > ribulose-1,5-bisphosphat carboxylase/oxygenase (RuBisCo) activity > RuBisCo regulation > xylulose-1,5-bisphosphate phosphatase (CbbY)
Oryza brachyantha, MapMan bin assignment (PLAZA 5.0)

Identifier: 1.2.1.3.3
Parent bin: Photosynthesis > calvin cycle > ribulose-1,5-bisphosphat carboxylase/oxygenase (RuBisCo) activity > RuBisCo regulation

Genes assigned to this bin (1):
- OB03G32460
